UDP-D-xylose biosynthesis

Organism: Sorghum bicolor
Source: Plant Reactome R-SBI-1119563

Inferred computationally, by protein orthology, from the curated rice pathway; names of forms and residue numbers follow that pathway's proteins.

Parent pathway: Carbohydrate metabolism

Steps in order:

Reaction 1: UDP-glucose 6-dehydrogenase
Reaction: UDP-Glc + H2O + 2 NAD+ -> UDP-GlcA + 2 NADH
Location: cytosol
Catalysed by: LOC110436990, UDP-glucose 6-dehydrogenase activity (EC 1.1.1.22)
Where:
  UDP-Glc = UDP-alpha-D-glucose(2-)
  UDP-GlcA = UDP-alpha-D-glucuronate(3-)
Follows, from another pathway: UDP-glucose 4-epimerase (in Galactose degradation II)
Next: step 2

Reaction 2: UDP-glucuronate decarboxylase
Reaction: UDP-GlcA -> UDP-Xyl + CO2
Location: cytosol
Catalysed by: UDP-glucuronate decarboxylase., UDP-glucuronate decarboxylase activity (EC 4.1.1.35)
Where:
  UDP-Xyl = UDP-alpha-D-xylose(2-)
  UDP-glucuronate decarboxylase. = any of LOC110435896, LOC8074130

Participating genes (3): LOC110435896, LOC110436990, LOC8074130